# Cell cycle organisation > mitosis and meiosis > meiotic recombination > meiotic double strand break initiation > accessory protein (PRD1/MEI1)

Organism: Vaccinium macrocarpon
Source: MapMan bin assignment (PLAZA 5.0)

Genes assigned to this bin (2):
- vmacro15590
- vmacro15591

Identifier: 13.3.5.2.2
Parent bin: Cell cycle organisation > mitosis and meiosis > meiotic recombination > meiotic double strand break initiation
